A KEGG organism pathway
Organism: Cervus canadensis (wapiti) (Eukaryotes > Animals > Mammals > Artiodactyla)
Genes are placed on KEGG's reference pathway by orthology. The organism may not use every step.

## Interactions and regulation (reference wiring, genes placed by orthology)
Key: -> activation, -| inhibition, => induced expression, =| repressed expression, --- binding, -+- dissociation, ..> indirect effect, -/- lost interaction, ... state change.
PTPRC -> LCK; FYN (dephosphorylation)
FYN -> LCK; 122441383 [ZAP70] (phosphorylation)
LCK -> 122441383 [ZAP70] (phosphorylation)
122441383 [ZAP70] --- CD247; DLG1
122441383 [ZAP70] -> MAPK12 group (MAPK12, MAPK11, MAPK14, MAPK13); LAT; LCP2 (phosphorylation)
CD247 --- FYN (phosphorylation)
DLG1 --- MAPK12 group
MAPK12 group -> NFATC2/NFATC1/NFATC3 (indirect effect)
NFATC2/NFATC1/NFATC3 => IL2; IL4; IL5; IFNG; CSF2; TNF; CDK4
LAT --- GRAP2
GRAP2 --- LCP2
CD4/CD8A/CD8B --- LCK
CD3E --- FYN (phosphorylation)
CBLB -| LCK; FYN (ubiquitination)
CBLB -| 122441383 [ZAP70] (ubiquitination)
NCK1/NCK2 --- LCP2
NCK1/NCK2 -> PAK1 group (PAK1, PAK2, PAK3, PAK4, PAK5, PAK6) (phosphorylation)
GRB2 --- LAT
GRB2 -> SOS1/SOS2
SOS1/SOS2 -> RASGRP1
RASGRP1 -> HRAS group (HRAS, KRAS, NRAS, 122446047 [KRAS])
HRAS group ..> FOS/JUN
HRAS group -> RAF1
RAF1 -> MAP2K1 group (MAP2K1, 122440231 [MAP2K2], 122440910 [MAP2K2], 122446062 [MAP2K2]) (phosphorylation)
MAP2K1 group -> MAPK3/MAPK1/122447261 [ERK] (phosphorylation)
MAPK3/MAPK1/122447261 [ERK] -> FOS/JUN (phosphorylation)
FOS/JUN => IL2; IL4; IL5; IFNG; CSF2; TNF; CDK4
ITK/TEC --- LCP2
ITK/TEC -> VAV3/VAV1/VAV2; PLCG1 (phosphorylation)
VAV3/VAV1/VAV2 --- LCP2
VAV3/VAV1/VAV2 -> CDC42/RHOA
PLCG1 --- LCP2; LAT
PLCG1 is linked to PRKCQ and RASGRP1 via Diacylglycerol
PLCG1 -> D-myo-Inositol 1,4,5-trisphosphate
PRKCQ -> MAP3K7
PRKCQ -> CARD11 (phosphorylation)
MAP3K7 -> IKBKB (phosphorylation)
IKBKB phosphorylates NFKBIB/NFKBIA/NFKBIE
NFKBIB/NFKBIA/NFKBIE -+- NFKB1/RELA
NFKB1/RELA => IL2; IL4; IL5; IFNG; CSF2; TNF; CDK4
Calcium cation -> PPP3CA group (PPP3CA, PPP3CC, PPP3CB, PPP3R2, PPP3R1)
PPP3CA group -> NFATC2/NFATC1/NFATC3 (dephosphorylation)
PTPN6/PTPN11/122452471 [PTPN11] --- PDCD1; CTLA4
PTPN6/PTPN11/122452471 [PTPN11] -| 122441383 [ZAP70]; CD247; PIK3CA group (PIK3CA, PIK3CD, PIK3R3, PIK3R2, PIK3R1, 122445271 [PIK3CA_B_D]) (dephosphorylation)
PDCD1 -> PPP2CB group (PPP2CB, PPP2CA, PPP2R1A, PPP2R1B, PPP2R2C, PPP2R2A, PPP2R2B, PPP2R3A, PPP2R3C, PPP2R5D, PPP2R5B, PPP2R5E, PPP2R5A, PPP2R5C, 122435910 [PPP2R1], 122429249 [PPP2R2], 122434723 [PPP2R3], 122454175 [PPP2R3])
PPP2CB group -| AKT2/AKT3/AKT1 (dephosphorylation)
AKT2/AKT3/AKT1 -| GSK3B (phosphorylation)
AKT2/AKT3/AKT1 -> MAP3K8 (phosphorylation)
MAP3K8 -> MAP3K14 (phosphorylation)
MAP3K14 -> the complex of IKBKB + IKBKG + CHUK (phosphorylation)
GSK3B -| NFATC2/NFATC1/NFATC3 (phosphorylation)
PIK3CA group is linked to AKT2/AKT3/AKT1 via Phosphatidylinositol-3,4,5-trisphosphate
PIK3CA group is linked to PDPK1 (relation type not given)
PDPK1 -> AKT2/AKT3/AKT1 (phosphorylation)
BCL10 --- MAP3K7
the complex of MALT1 + BCL10 + CARD11 -> IKBKG (ubiquitination)
MAP2K7 -> MAP3K7; MAPK10/MAPK9/MAPK8 (phosphorylation)
MAPK10/MAPK9/MAPK8 -> FOS/JUN (phosphorylation)
ICOS -> CD40LG; PIK3CA group
CD28 -> GRB2; PIK3CA group

## Genes
PIK3CA (122444906): phosphatidylinositol 4,5-bisphosphate 3-kinase catalytic subunit alpha isoform [K00922; EC 2.7.1.153]
122445271: phosphatidylinositol 4 [K00922; EC 2.7.1.153]
PIK3CD (122451688): phosphatidylinositol 4,5-bisphosphate 3-kinase catalytic subunit delta isoform isoform X1 [K00922; EC 2.7.1.153]
PLCG1 (122448704): 1-phosphatidylinositol 4,5-bisphosphate phosphodiesterase gamma-1 [K01116; EC 3.1.4.11]
CDK4 (122427215): cyclin-dependent kinase 4 [K02089; EC 2.7.11.22]
NFKB1 (122422050): nuclear factor NF-kappa-B p105 subunit isoform X1 [K02580]
NFKBIB (122420247): NF-kappa-B inhibitor beta [K02581]
PIK3R3 (122437038): phosphatidylinositol 3-kinase regulatory subunit gamma isoform X1 [K02649]
PIK3R2 (122440740): LOW QUALITY PROTEIN: phosphatidylinositol 3-kinase regulatory subunit beta [K02649]
PIK3R1 (122454626): phosphatidylinositol 3-kinase regulatory subunit alpha isoform X1 [K02649]
HRAS (122430591): GTPase HRas isoform X1 [K02833]
GSK3B (122445589): glycogen synthase kinase-3 beta isoform X1 [K03083; EC 2.7.11.26]
SOS1 (122441591): son of sevenless homolog 1 isoform X1 [K03099]
SOS2 (122443464): son of sevenless homolog 2 isoform X1 [K03099]
TNF (122430072): tumor necrosis factor [K03156]
CD40LG (122436029): CD40 ligand [K03161]
PPP2R1A (122420615): serine/threonine-protein phosphatase 2A 65 kDa regulatory subunit A alpha isoform isoform X1 [K03456]
122435910: serine/threonine-protein phosphatase 2A 65 kDa regulatory subunit A alpha isoform-like [K03456]
PPP2R1B (122450320): serine/threonine-protein phosphatase 2A 65 kDa regulatory subunit A beta isoform isoform X1 [K03456]
PPP3CA (122422203): serine/threonine-protein phosphatase 2B catalytic subunit alpha isoform isoform X1 [K04348; EC 3.1.3.16]
PPP3CC (122431708): serine/threonine-protein phosphatase 2B catalytic subunit gamma isoform isoform X1 [K04348; EC 3.1.3.16]
PPP3CB (122446399): serine/threonine-protein phosphatase 2B catalytic subunit beta isoform isoform X1 [K04348; EC 3.1.3.16]
RASGRP1 (122443362): RAS guanyl-releasing protein 1 [K04350]
PPP2R2C (122428377): protein phosphatase 2, regulatory subunit B, gamma isoform X1 [K04354]
122429249: serine/threonine-protein phosphatase 2A 55 kDa regulatory subunit B alpha isoform-like [K04354]
PPP2R2A (122431987): serine/threonine-protein phosphatase 2A 55 kDa regulatory subunit B alpha isoform isoform X1 [K04354]
PPP2R2B (122439750): serine/threonine-protein phosphatase 2A 55 kDa regulatory subunit B beta isoform isoform X1 [K04354]
GRB2 (122436698): growth factor receptor-bound protein 2 [K04364]
RAF1 (122425059): RAF proto-oncogene serine/threonine-protein kinase isoform X1 [K04366; EC 2.7.11.1]
MAP2K1 (122443062): dual specificity mitogen-activated protein kinase kinase 1 isoform X1 [K04368; EC 2.7.12.2]
122440231: dual specificity mitogen-activated protein kinase kinase 2-like [K04369; EC 2.7.12.2]
122440910: dual specificity mitogen-activated protein kinase kinase 2-like [K04369; EC 2.7.12.2]
122446062: LOW QUALITY PROTEIN: dual specificity mitogen-activated protein kinase kinase 2-like [K04369; EC 2.7.12.2]
MAPK3 (122433033): mitogen-activated protein kinase 3 [K04371; EC 2.7.11.24]
122447261: mitogen-activated protein kinase 1-like [K04371; EC 2.7.11.24]
MAPK1 (122455309): mitogen-activated protein kinase 1 [K04371; EC 2.7.11.24]
FOS (122443873): proto-oncogene C-Fos [K04379]
PPP2CB (122432467): serine/threonine-protein phosphatase 2A catalytic subunit beta isoform isoform X1 [K04382; EC 3.1.3.16]
PPP2CA (122439917): serine/threonine-protein phosphatase 2A catalytic subunit alpha isoform [K04382; EC 3.1.3.16]
CDC42 (122426807): cell division control protein 42 homolog isoform X1 [K04393]
PAK1 (122430687): serine/threonine-protein kinase PAK 1 isoform X1 [K04409; EC 2.7.11.1]
PAK2 (122444682): serine/threonine-protein kinase PAK 2 [K04410; EC 2.7.11.1]
MAP3K8 (122448564): mitogen-activated protein kinase kinase kinase 8 isoform X1 [K04415; EC 2.7.11.25]
MAP3K7 (122422588): mitogen-activated protein kinase kinase kinase 7 isoform X1 [K04427; EC 2.7.11.25]
MAP2K7 (122440347): dual specificity mitogen-activated protein kinase kinase 7 isoform X1 [K04431; EC 2.7.12.2]
MAPK10 (122428339): mitogen-activated protein kinase 10 isoform X1 [K04440; EC 2.7.11.24]
MAPK9 (122440572): mitogen-activated protein kinase 9 isoform X1 [K04440; EC 2.7.11.24]
MAPK8 (122446321): mitogen-activated protein kinase 8 isoform X1 [K04440; EC 2.7.11.24]
MAPK12 (122423529): mitogen-activated protein kinase 12 [K04441; EC 2.7.11.24]
MAPK11 (122423531): mitogen-activated protein kinase 11 [K04441; EC 2.7.11.24]
MAPK14 (122429123): mitogen-activated protein kinase 14 isoform X1 [K04441; EC 2.7.11.24]
MAPK13 (122429963): mitogen-activated protein kinase 13 [K04441; EC 2.7.11.24]
NFATC1 (122425388): nuclear factor of activated T-cells, cytoplasmic 1 isoform X1 [K04446]
JUN (122436906): transcription factor AP-1 [K04448]
AKT2 (122420500): RAC-beta serine/threonine-protein kinase [K04456; EC 2.7.11.1]
AKT3 (122452448): RAC-gamma serine/threonine-protein kinase isoform X1 [K04456; EC 2.7.11.1]
AKT1 (122455107): RAC-alpha serine/threonine-protein kinase [K04456; EC 2.7.11.1]
MAP3K14 (122440265): mitogen-activated protein kinase kinase kinase 14 [K04466; EC 2.7.11.25]
CHUK (122446045): inhibitor of nuclear factor kappa-B kinase subunit alpha isoform X1 [K04467; EC 2.7.11.10]
RHOA (122424963): transforming protein RhoA [K04513]
IFNG (122427438): interferon gamma [K04687]
NFKBIA (122455294): NF-kappa-B inhibitor alpha [K04734]
RELA (122430633): transcription factor p65 isoform X1 [K04735]
CSF2 (122439279): granulocyte-macrophage colony-stimulating factor [K05427]
IL5 (122440155): interleukin-5 [K05428]
IL2 (122453281): interleukin-2 [K05429]
IL4 (122439281): interleukin-4 [K05430]
PTPN6 (122423792): tyrosine-protein phosphatase non-receptor type 6 isoform X1 [K05697; EC 3.1.3.48]
FYN (122422629): tyrosine-protein kinase Fyn isoform X1 [K05703; EC 2.7.10.2]
VAV3 (122436609): guanine nucleotide exchange factor VAV3 [K05730]
VAV1 (122440314): proto-oncogene vav [K05730]
VAV2 (122442367): guanine nucleotide exchange factor VAV2 isoform X1 [K05730]
PAK3 (122434452): serine/threonine-protein kinase PAK 3 isoform X1 [K05733; EC 2.7.11.1]
PAK4 (122420521): serine/threonine-protein kinase PAK 4 isoform X1 [K05734; EC 2.7.11.1]
PAK6 (122443381): serine/threonine-protein kinase PAK 6 [K05735; EC 2.7.11.1]
PAK5 (122448747): serine/threonine-protein kinase PAK 5 isoform X1 [K05736; EC 2.7.11.1]
LCK (122426634): tyrosine-protein kinase Lck [K05856; EC 2.7.10.2]
NFKBIE (122429166): NF-kappa-B inhibitor epsilon [K05872]
PPP3R2 (122431959): calcineurin subunit B type 2 [K06268]
PPP3R1 (122441856): calcineurin subunit B type 1 [K06268]
PDPK1 (122432732): 3-phosphoinositide-dependent protein kinase 1 [K06276; EC 2.7.11.1]
CD3D (122450232): T-cell surface glycoprotein CD3 delta chain [K06450]
CD3E (122450228): T-cell surface glycoprotein CD3 epsilon chain [K06451]
CD3G (122450336): T-cell surface glycoprotein CD3 gamma chain [K06452]
CD247 (122429687): T-cell surface glycoprotein CD3 zeta chain isoform X1 [K06453]
CD4 (122423969): T-cell surface glycoprotein CD4 isoform X1 [K06454]
CD8A (122441762): T-cell surface glycoprotein CD8 alpha chain isoform X1 [K06458]
CD8B (122441764): T-cell surface glycoprotein CD8 beta chain [K06459]
CD28 (122426779): T-cell-specific surface glycoprotein CD28 [K06470]
PTPRC (122451894): receptor-type tyrosine-protein phosphatase C isoform X1 [K06478; EC 3.1.3.48]
CTLA4 (122426385): cytotoxic T-lymphocyte protein 4 isoform X1 [K06538]
ICOS (122426844): inducible T-cell costimulator [K06713]
PDCD1 (122437347): programmed cell death protein 1 isoform X1 [K06744]
IKBKB (122432633): inhibitor of nuclear factor kappa-B kinase subunit beta isoform X1 [K07209; EC 2.7.11.10]
IKBKG (122434540): NF-kappa-B essential modulator isoform X1 [K07210]
PTPN11 (122422795): tyrosine-protein phosphatase non-receptor type 11 isoform X1 [K07293; EC 3.1.3.48]
122452471: tyrosine-protein phosphatase non-receptor type 11-like isoform X1 [K07293; EC 3.1.3.48]
122441383: tyrosine-protein kinase ZAP-70 isoform X1 [K07360; EC 2.7.10.2]
LCP2 (122454326): lymphocyte cytosolic protein 2 isoform X1 [K07361]
LAT (122433147): linker for activation of T-cells family member 1 isoform X1 [K07362]
ITK (122439634): tyrosine-protein kinase ITK\/TSK [K07363; EC 2.7.10.2]
TEC (122428307): tyrosine-protein kinase Tec isoform X1 [K07364; EC 2.7.10.2]
NCK1 (122445291): cytoplasmic protein NCK1 isoform X1 [K07365]
GRAP2 (122423786): GRB2-related adaptor protein 2 [K07366]
CARD11 (122433322): caspase recruitment domain-containing protein 11 isoform X1 [K07367]
BCL10 (122436753): B-cell lymphoma/leukemia 10 [K07368]
MALT1 (122425523): mucosa-associated lymphoid tissue lymphoma translocation protein 1 isoform X1 [K07369; EC 3.4.22.-]
KRAS (122423876): GTPase KRas isoform X1 [K07827]
122446047: GTPase KRas [K07827]
NRAS (122435924): GTPase NRas [K07828]
122444227: uncharacterized protein LOC122444227 [K10784]
122434723: serine/threonine-protein phosphatase 2A regulatory subunit B'' subunit beta-like [K11583]
PPP2R3A (122445154): serine/threonine-protein phosphatase 2A regulatory subunit B'' subunit alpha [K11583]
122454175: LOW QUALITY PROTEIN: serine/threonine-protein phosphatase 2A regulatory subunit B'' subunit beta-like [K11583]
PPP2R3C (122455113): serine/threonine-protein phosphatase 2A regulatory subunit B'' subunit gamma isoform X1 [K11583]
PPP2R5D (122429142): serine/threonine-protein phosphatase 2A 56 kDa regulatory subunit delta isoform [K11584]
PPP2R5B (122431123): serine/threonine-protein phosphatase 2A 56 kDa regulatory subunit beta isoform [K11584]
PPP2R5E (122443734): serine/threonine-protein phosphatase 2A 56 kDa regulatory subunit epsilon isoform isoform X1 [K11584]
PPP2R5A (122452515): serine/threonine-protein phosphatase 2A 56 kDa regulatory subunit alpha isoform isoform X1 [K11584]
PPP2R5C (122454737): serine/threonine-protein phosphatase 2A 56 kDa regulatory subunit gamma isoform isoform X1 [K11584]
DLG1 (122444689): disks large homolog 1 isoform X1 [K12076]
NFATC2 (122448615): nuclear factor of activated T-cells, cytoplasmic 2 isoform X1 [K17332]
NFATC3 (122420851): nuclear factor of activated T-cells, cytoplasmic 3 isoform X1 [K17333]
PRKCQ (122448387): protein kinase C theta type [K18052; EC 2.7.11.13]
NCK2 (122441792): cytoplasmic protein NCK2 [K19862]
CBLB (122428853): E3 ubiquitin-protein ligase CBL-B isoform X1 [K22517; EC 2.3.2.27]

Name of this pathway: T cell receptor signaling pathway - Cervus canadensis (wapiti)
KEGG pathway ccad04660
Class: Organismal Systems > Immune system
